Polypeptide chain elongation in Fructilactobacillus fructivorans

Class: Protein biosynthesis. Proteins placed by automatic annotation (unreviewed entries).

Other members. Genes: efp (LfDm3_0547, A0A0C1PN10)
